A KEGG organism pathway
Organism: Streptomyces noursei ZPM (Prokaryotes > Bacteria > Actinomycetota > Streptomyces)
Genes are placed on KEGG's reference pathway by orthology. The organism may not use every step.

[Genes]
  SAZ_05010: ATPase AAA [K13525]
  SAZ_06965: ATPase AAA [K13525]
  SAZ_03200: heat shock protein 90 [K04079]
  SAZ_39855: heat-shock protein [K13993]
  SAZ_39870: heat-shock protein [K13993]

This pathway is Protein processing in endoplasmic reticulum - Streptomyces noursei ZPM.
KEGG pathway sall04141
Class: Genetic Information Processing > Folding, sorting and degradation
